Organism: Romboutsia lituseburensis DSM 797. Proteins placed by automatic annotation (unreviewed entries).

Member: pyridoxal 5'-phosphate synthase (glutamine hydrolyzing) (EC 4.3.3.6). Genes: pdxS (SAMN04515677_10348, A0A1G9M366)
  aldehydo-D-ribose 5-phosphate + D-glyceraldehyde 3-phosphate + L-glutamine = pyridoxal 5'-phosphate + L-glutamate + phosphate + 3 H2O + H(+) [RHEA:31507]
Member: pyridoxal 5'-phosphate synthase (glutamine hydrolyzing) (EC 4.3.3.6); glutaminase (EC 3.5.1.2). Genes: pdxT (SAMN04515677_10347, A0A1G9M318)
  aldehydo-D-ribose 5-phosphate + D-glyceraldehyde 3-phosphate + L-glutamine = pyridoxal 5'-phosphate + L-glutamate + phosphate + 3 H2O + H(+) [RHEA:31507]
  L-glutamine + H2O = L-glutamate + NH4(+) [RHEA:15889]

Pathway: pyridoxal 5'-phosphate biosynthesis (cofactor biosynthesis) in Romboutsia lituseburensis DSM 797.
